One subsystem of AGORA2 Streptococcus downei F0415, a genome-scale metabolic model of Streptococcus downei F0415, version 2.01: 56 reactions and 33 genes.

1. 2,3-Cyclic UMP 3-nucleotidohydrolase, EC 3.1.4.16
   2,3-cyclic UMP(1-) + H2O → 3-UMP(2-) + H+  (cytosol)
   Genes: Streptococcus_downei_F0415__.RAST.CDS.855
   MetaNetX MNXR34

2. 2,3-Cyclic CMP 3-nucleotidohydrolase, EC 3.1.4.16
   2,3-Cyclic CMP + H2O → 3-cmp + H+  (cytosol)
   Genes: Streptococcus_downei_F0415__.RAST.CDS.855
   MetaNetX MNXR35

3. 2,3-Cyclic AMP 3-nucleotidohydrolase, EC 3.1.4.16
   2,3-Cyclic AMP + H2O → 3-AMP(2-) + H+  (cytosol)
   Genes: Streptococcus_downei_F0415__.RAST.CDS.855
   MetaNetX MNXR36

4. 2,3-Cyclic GMP 3-nucleotidohydrolase, EC 3.1.4.16
   2,3-Cyclic GMP + H2O → 3-GMP + H+  (cytosol)
   Genes: Streptococcus_downei_F0415__.RAST.CDS.855
   MetaNetX MNXR37

5. Adenylate Kinase, EC 2.7.4.3
   AMP + ATP ⇌ 2 ADP  (cytosol)
   Genes: Streptococcus_downei_F0415__.RAST.CDS.8
   Rhea 12976; KEGG R00127; MetaNetX MNXR95450

6. Adenylate Cyclase, EC 4.6.1.1
   ATP → 3,5-cyclic AMP(1-) + Diphosphate  (cytosol)
   Genes: Streptococcus_downei_F0415__.RAST.CDS.1285 or Streptococcus_downei_F0415__.RAST.CDS.1285
   Rhea 15392; KEGG R00089; MetaNetX MNXR95444

7. ADPribose Diphosphatase, EC 3.6.1.13
   ADPribose + H2O → AMP + 2 H+ + alpha-D-Ribose 5-phosphate  (cytosol)
   Genes: Streptococcus_downei_F0415__.RAST.CDS.2062
   MetaNetX MNXR95480

8. Adenylosuccinate Synthase, EC 6.3.4.4
   L-aspartate + GTP + IMP → N6-(1,2-Dicarboxyethyl)-AMP + GDP + 2 H+ + phosphate  (cytosol)
   Genes: Streptococcus_downei_F0415__.RAST.CDS.1120
   Rhea 15756; KEGG R01135; MetaNetX MNXR95495

9. 3, 5-Bisphosphate Nucleotidase, EC 3.1.3.7, 3.1.3.97
   H2O + adenosine 3,5-bismonophosphate(4-) → AMP + phosphate  (cytosol)
   Rhea 10043; KEGG R00188; MetaNetX MNXR96321

10. ATPcytidine 5-Phosphotransferase, EC 2.7.1.213, 2.7.1.48
   ATP + Cytidine → ADP + CMP + H+  (cytosol)
   Genes: Streptococcus_downei_F0415__.RAST.CDS.1574
   Rhea 24677; KEGG R00513; MetaNetX MNXR97041

11. cytidine kinase (GTP), EC 2.7.1.213, 2.7.1.48
   Cytidine + GTP → CMP + GDP + H+  (cytosol)
   Genes: Streptococcus_downei_F0415__.RAST.CDS.1574
   Rhea 28165; KEGG R00517; MetaNetX MNXR97042

12. Cytidylate Kinase (CMP), EC 2.7.4.14, 2.7.4.25
   ATP + CMP ⇌ ADP + CDP  (cytosol)
   Genes: Streptococcus_downei_F0415__.RAST.CDS.577
   Rhea 11603; KEGG R00512; MetaNetX MNXR97047

13. Nucleoside-Diphosphate Kinase (ATP:CDP), EC 2.7.4.6
   ATP + CDP ⇌ ADP + CTP  (cytosol)
   Genes: Streptococcus_downei_F0415__.RAST.CDS.570
   Rhea 25240; KEGG R00570; MetaNetX MNXR101936

14. ribonucleoside-triphosphate reductase (CTP), EC 1.17.4.2
   CTP + Reduced thioredoxin → dCTP + H2O + Oxidized thioredoxin  (cytosol)
   Genes: Streptococcus_downei_F0415__.RAST.CDS.2255
   KEGG R02022; MetaNetX MNXR104076

15. Nucleoside-Diphosphate Kinase (ATP:dCDP), EC 2.7.4.6
   ATP + dCDP ⇌ ADP + dCTP  (cytosol)
   Genes: Streptococcus_downei_F0415__.RAST.CDS.570
   Rhea 27681; KEGG R02326; MetaNetX MNXR101939

16. Ribonucleoside-Diphosphate Reductase (CDP), EC 1.17.4.1
   CDP + Reduced thioredoxin → dCDP + H2O + Oxidized thioredoxin  (cytosol)
   Genes: (Streptococcus_downei_F0415__.RAST.CDS.1421 or Streptococcus_downei_F0415__.RAST.CDS.1420 or Streptococcus_downei_F0415__.RAST.CDS.1891) and (Streptococcus_downei_F0415__.RAST.CDS.1422 or Streptococcus_downei_F0415__.RAST.CDS.1890) and (Streptococcus_downei_F0415__.RAST.CDS.1642 or Streptococcus_downei_F0415__.RAST.CDS.1824 or Streptococcus_downei_F0415__.RAST.CDS.1423)
   KEGG R02024; MetaNetX MNXR104064

17. Cytidylate Kinase (dCMP), EC 2.7.4.13, 2.7.4.14, 2.7.4.25
   ATP + dCMP ⇌ ADP + dCDP  (cytosol)
   Genes: Streptococcus_downei_F0415__.RAST.CDS.577
   Rhea 25097; KEGG R01665; MetaNetX MNXR97053

18. Deoxyuridine Kinase (ATP:Deoxyuridine), EC 2.7.1.145, 2.7.1.21
   ATP + Deoxyuridine → ADP + dUMP + H+  (cytosol)
   Genes: Streptococcus_downei_F0415__.RAST.CDS.1371
   Rhea 28209; KEGG R02099; MetaNetX MNXR97817

19. Thymidylate Synthase, EC 2.1.1.45
   dUMP + 5,10-Methylenetetrahydrofolate → 7,8-Dihydrofolate + dTMP  (cytosol)
   Genes: Streptococcus_downei_F0415__.RAST.CDS.1297
   KEGG R02101; MetaNetX MNXR104889

20. DTMP Kinase, EC 2.7.4.12, 2.7.4.13, 2.7.4.9
   ATP + dTMP → ADP + dTDP  (cytosol)
   Genes: Streptococcus_downei_F0415__.RAST.CDS.187
   Rhea 13520; KEGG R02094; MetaNetX MNXR97804

21. Nucleoside-Diphosphate Kinase (ATP:dTDP), EC 2.7.4.6
   ATP + dTDP ⇌ ADP + dTTP  (cytosol)
   Genes: Streptococcus_downei_F0415__.RAST.CDS.570
   Rhea 27685; KEGG R02093; MetaNetX MNXR101937

22. Deoxyuridine Phosphorylase, EC 2.4.2.1, 2.4.2.2, 2.4.2.3, 2.4.2.4
   Deoxyuridine + phosphate ⇌ 2-Deoxy-D-ribose 1-phosphate + uracil  (cytosol)
   Genes: (Streptococcus_downei_F0415__.RAST.CDS.1788 or Streptococcus_downei_F0415__.RAST.CDS.832 or Streptococcus_downei_F0415__.RAST.CDS.1791) or Streptococcus_downei_F0415__.RAST.CDS.679
   Rhea 22827; KEGG R02484; MetaNetX MNXR97818

23. Guanylate Kinase (GMP:ATP), EC 2.7.4.8
   ATP + GMP ⇌ ADP + GDP  (cytosol)
   Genes: Streptococcus_downei_F0415__.RAST.CDS.1680
   Rhea 20783; KEGG R00332; MetaNetX MNXR100144

24. IMP Dehydrogenase, EC 1.1.1.205
   H2O + IMP + NAD+ → H+ + NADH + Xanthosine 5-phosphate  (cytosol)
   Genes: Streptococcus_downei_F0415__.RAST.CDS.1958 or Streptococcus_downei_F0415__.RAST.CDS.717
   Rhea 11711; KEGG R01130; MetaNetX MNXR100830

25. 5-Nucleotidase (XMP), EC 3.1.3.5
   H2O + Xanthosine 5-phosphate → phosphate + xanthosine  (cytosol)
   Genes: Streptococcus_downei_F0415__.RAST.CDS.1442 or Streptococcus_downei_F0415__.RAST.CDS.1765
   Rhea 28533; KEGG R02719; MetaNetX MNXR102029

26. Purine-Nucleoside Phosphorylase (Xanthosine), EC 2.4.2.-, 2.4.2.1
   phosphate + xanthosine ⇌ alpha-D-Ribose 1-phosphate + Xanthine  (cytosol)
   Genes: Streptococcus_downei_F0415__.RAST.CDS.1791 or Streptococcus_downei_F0415__.RAST.CDS.1788 or Streptococcus_downei_F0415__.RAST.CDS.832
   Rhea 27641; KEGG R02297; MetaNetX MNXR103349

27. Purine-Nucleoside Phosphorylase (Adenosine), EC 2.4.2.1
   Adenosine + phosphate ⇌ Adenine + alpha-D-Ribose 1-phosphate  (cytosol)
   Genes: Streptococcus_downei_F0415__.RAST.CDS.1791 or Streptococcus_downei_F0415__.RAST.CDS.1788 or Streptococcus_downei_F0415__.RAST.CDS.832
   Rhea 27645; KEGG R01561; MetaNetX MNXR103343

28. Nucleoside-Diphosphate Kinase (ATP:GDP), EC 2.7.4.6
   ATP + GDP ⇌ ADP + GTP  (cytosol)
   Genes: Streptococcus_downei_F0415__.RAST.CDS.570
   Rhea 27689; KEGG R00330; MetaNetX MNXR96119

29. Nucleoside-Diphosphate Kinase (ATP:UDP), EC 2.7.4.6
   ATP + UDP ⇌ ADP + UTP  (cytosol)
   Genes: Streptococcus_downei_F0415__.RAST.CDS.570
   Rhea 25101; KEGG R00156; MetaNetX MNXR101935

30. CTP Synthase (NH3), EC 6.3.4.2
   ATP + Ammonium + UTP → ADP + CTP + 2 H+ + phosphate  (cytosol)
   Genes: Streptococcus_downei_F0415__.RAST.CDS.313
   Rhea 16600; KEGG R00571; MetaNetX MNXR96944

31. UTPcytidine 5-phosphotransferase, EC 2.7.1.48
   Cytidine + UTP → CMP + H+ + UDP  (cytosol)
   Genes: Streptococcus_downei_F0415__.RAST.CDS.1574
   MetaNetX MNXR73672

32. ribonucleoside-triphosphate reductase (UTP), EC 1.17.4.2
   Reduced thioredoxin + UTP → dUTP + H2O + Oxidized thioredoxin  (cytosol)
   Genes: Streptococcus_downei_F0415__.RAST.CDS.2255
   KEGG R02023; MetaNetX MNXR104079

33. Nucleoside-Diphosphate Kinase (ATP:dUDP), EC 2.7.4.6
   ATP + dUDP ⇌ ADP + dUTP  (cytosol)
   Genes: Streptococcus_downei_F0415__.RAST.CDS.570
   Rhea 28585; KEGG R02331; MetaNetX MNXR101938

34. 5-Nucleotidase (AMP), EC 3.1.3.5
   AMP + H2O → Adenosine + phosphate  (cytosol)
   Genes: Streptococcus_downei_F0415__.RAST.CDS.1442 or Streptococcus_downei_F0415__.RAST.CDS.1765
   Rhea 29378; KEGG R00183; MetaNetX MNXR102037

35. 5-Nucleotidase (GMP), EC 3.1.3.5
   GMP + H2O → Guanosine + phosphate  (cytosol)
   Genes: Streptococcus_downei_F0415__.RAST.CDS.1765 or Streptococcus_downei_F0415__.RAST.CDS.1442
   Rhea 27717; KEGG R01227; MetaNetX MNXR100381

36. Ribonucleoside-Diphosphate Reductase (ADP), EC 1.17.4.1
   ADP + Reduced thioredoxin → dADP + H2O + Oxidized thioredoxin  (cytosol)
   Genes: (Streptococcus_downei_F0415__.RAST.CDS.1422 or Streptococcus_downei_F0415__.RAST.CDS.1890) and (Streptococcus_downei_F0415__.RAST.CDS.1421 or Streptococcus_downei_F0415__.RAST.CDS.1420 or Streptococcus_downei_F0415__.RAST.CDS.1891) and (Streptococcus_downei_F0415__.RAST.CDS.1423 or Streptococcus_downei_F0415__.RAST.CDS.1824 or Streptococcus_downei_F0415__.RAST.CDS.1642)
   KEGG R02017; MetaNetX MNXR104060

37. guanylate kinase (GMPdATP), EC 2.7.4.8
   dATP + GMP ⇌ dADP + GDP  (cytosol)
   Genes: Streptococcus_downei_F0415__.RAST.CDS.1680
   MetaNetX MNXR69139

38. Nucleoside-Diphosphate Kinase (ATP:dADP), EC 2.7.4.6
   ATP + dADP ⇌ ADP + dATP  (cytosol)
   Genes: Streptococcus_downei_F0415__.RAST.CDS.570
   Rhea 27677; KEGG R01137; MetaNetX MNXR101940

39. ATP:AMP Phosphotransferase Ec:2.7.4.11
   ATP + dAMP(2-) ⇌ ADP + dADP  (cytosol)
   Genes: Streptococcus_downei_F0415__.RAST.CDS.8
   MetaNetX MNXR68634

40. Ribonucleoside-Diphosphate Reductase (GDP), EC 1.17.4.1
   GDP + Reduced thioredoxin → dGDP + H2O + Oxidized thioredoxin  (cytosol)
   Genes: (Streptococcus_downei_F0415__.RAST.CDS.1891 or Streptococcus_downei_F0415__.RAST.CDS.1420 or Streptococcus_downei_F0415__.RAST.CDS.1421) and (Streptococcus_downei_F0415__.RAST.CDS.1422 or Streptococcus_downei_F0415__.RAST.CDS.1890) and (Streptococcus_downei_F0415__.RAST.CDS.1824 or Streptococcus_downei_F0415__.RAST.CDS.1642 or Streptococcus_downei_F0415__.RAST.CDS.1423)
   KEGG R02019; MetaNetX MNXR104062

41. Deoxyguanylate Kinase (dGMP:ATP), EC 2.7.4.12, 2.7.4.13, 2.7.4.8
   ATP + dGMP ⇌ ADP + dGDP  (cytosol)
   Genes: Streptococcus_downei_F0415__.RAST.CDS.1680
   Rhea 12700; KEGG R02090; MetaNetX MNXR97320

42. Nucleoside-Diphosphate Kinase (ATP:dGDP), EC 2.7.4.6
   ATP + dGDP ⇌ ADP + dGTP  (cytosol)
   Genes: Streptococcus_downei_F0415__.RAST.CDS.570
   Rhea 27693; KEGG R01857; MetaNetX MNXR96118

43. Nucleoside triphosphate tripolyhydrolase, EC 3.1.5.1
   dGTP + H2O → Deoxyguanosine + triphosphate(5-)  (cytosol)
   Genes: Streptococcus_downei_F0415__.RAST.CDS.1875
   MetaNetX MNXR69563

44. ATP:Deoxyguanosine 5-Phosphotransferase, EC 2.7.1.113
   ATP + Deoxyguanosine → ADP + dGMP + H+  (cytosol)
   Genes: Streptococcus_downei_F0415__.RAST.CDS.1975 and Streptococcus_downei_F0415__.RAST.CDS.1975
   MetaNetX MNXR1527

45. 5-Nucleotidase (dGMP), EC 3.1.3.5, 3.1.3.89
   dGMP + H2O → Deoxyguanosine + phosphate  (cytosol)
   Genes: Streptococcus_downei_F0415__.RAST.CDS.1442 or Streptococcus_downei_F0415__.RAST.CDS.1765
   Rhea 29382; KEGG R01968; MetaNetX MNXR102038

46. adenylate kinase (Inorganic triphosphate), EC 2.7.4.3
   AMP + triphosphate(5-) ⇌ ADP + Diphosphate  (cytosol)
   Genes: Streptococcus_downei_F0415__.RAST.CDS.8
   MetaNetX MNXR480

47. Ribonucleoside-Diphosphate Reductase (UDP), EC 1.17.4.1
   Reduced thioredoxin + UDP → dUDP + H2O + Oxidized thioredoxin  (cytosol)
   Genes: (Streptococcus_downei_F0415__.RAST.CDS.1891 or Streptococcus_downei_F0415__.RAST.CDS.1420 or Streptococcus_downei_F0415__.RAST.CDS.1421) and (Streptococcus_downei_F0415__.RAST.CDS.1890 or Streptococcus_downei_F0415__.RAST.CDS.1422) and (Streptococcus_downei_F0415__.RAST.CDS.1423 or Streptococcus_downei_F0415__.RAST.CDS.1642 or Streptococcus_downei_F0415__.RAST.CDS.1824)
   KEGG R02018; MetaNetX MNXR104066

48. ribonucleoside-triphosphate reductase (ATP), EC 1.17.4.2
   ATP + Reduced thioredoxin → dATP + H2O + Oxidized thioredoxin  (cytosol)
   Genes: Streptococcus_downei_F0415__.RAST.CDS.2255
   KEGG R02014; MetaNetX MNXR104070

49. ribonucleoside-triphosphate reductase (GTP), EC 1.17.4.2
   GTP + Reduced thioredoxin → dGTP + H2O + Oxidized thioredoxin  (cytosol)
   Genes: Streptococcus_downei_F0415__.RAST.CDS.2255
   KEGG R02020; MetaNetX MNXR104073

50. Thymidine Kinase (ATP:Thymidine), EC 2.7.1.145, 2.7.1.21
   ATP + Thymidine → ADP + dTMP + H+  (cytosol)
   Genes: Streptococcus_downei_F0415__.RAST.CDS.1371
   KEGG R01567; MetaNetX MNXR104885

51. uridylate kinase (UMP), EC 2.7.4.22
   ATP + UMP → ADP + UDP  (cytosol)

52. ITPcytidine 5-phosphotransferase, EC 2.7.4.14
   Cytidine + ITP(3-) → CMP + H+ + IDP(3-)  (cytosol)
   Genes: Streptococcus_downei_F0415__.RAST.CDS.577
   MetaNetX MNXR73711

53. Nucleoside-Diphosphate Kinase (ATP:IDP), EC 2.7.4.6
   ATP + IDP(3-) ⇌ ADP + ITP(3-)  (cytosol)
   Genes: Streptococcus_downei_F0415__.RAST.CDS.570
   Rhea 30350; KEGG R00722; MetaNetX MNXR101941

54. Deoxyadenosine Deaminase, EC 3.5.4.4
   2-deoxyadenosine + H2O + H+ → Deoxyinosine + Ammonium  (cytosol)
   Genes: Streptococcus_downei_F0415__.RAST.CDS.1836
   Rhea 28193; KEGG R02556; MetaNetX MNXR97076

55. Deoxyadenosine Kinase, EC 2.7.1.145, 2.7.1.74, 2.7.1.76
   ATP + 2-deoxyadenosine → ADP + dAMP(2-) + H+  (cytosol)
   Genes: Streptococcus_downei_F0415__.RAST.CDS.1975 and Streptococcus_downei_F0415__.RAST.CDS.1975
   Rhea 23455; KEGG R02089; MetaNetX MNXR97079

56. 5-Nucleotidase (dAMP), EC 3.1.3.5, 3.1.3.89
   dAMP(2-) + H2O → 2-deoxyadenosine + phosphate  (cytosol)
   Genes: Streptococcus_downei_F0415__.RAST.CDS.1765 or Streptococcus_downei_F0415__.RAST.CDS.1442
   Rhea 29374; KEGG R02088; MetaNetX MNXR102036

Genes: Streptococcus_downei_F0415__.RAST.CDS.855, Streptococcus_downei_F0415__.RAST.CDS.8, Streptococcus_downei_F0415__.RAST.CDS.1285, Streptococcus_downei_F0415__.RAST.CDS.2062, Streptococcus_downei_F0415__.RAST.CDS.1120, Streptococcus_downei_F0415__.RAST.CDS.313, Streptococcus_downei_F0415__.RAST.CDS.1574, Streptococcus_downei_F0415__.RAST.CDS.577, Streptococcus_downei_F0415__.RAST.CDS.1836, Streptococcus_downei_F0415__.RAST.CDS.1975, Streptococcus_downei_F0415__.RAST.CDS.1680, Streptococcus_downei_F0415__.RAST.CDS.187, Streptococcus_downei_F0415__.RAST.CDS.1371, Streptococcus_downei_F0415__.RAST.CDS.1788, Streptococcus_downei_F0415__.RAST.CDS.832, Streptococcus_downei_F0415__.RAST.CDS.1791, Streptococcus_downei_F0415__.RAST.CDS.679, Streptococcus_downei_F0415__.RAST.CDS.1958, Streptococcus_downei_F0415__.RAST.CDS.717, Streptococcus_downei_F0415__.RAST.CDS.570, Streptococcus_downei_F0415__.RAST.CDS.1442, Streptococcus_downei_F0415__.RAST.CDS.1765, Streptococcus_downei_F0415__.RAST.CDS.1875, Streptococcus_downei_F0415__.RAST.CDS.1422, Streptococcus_downei_F0415__.RAST.CDS.1890, Streptococcus_downei_F0415__.RAST.CDS.1421, Streptococcus_downei_F0415__.RAST.CDS.1420, Streptococcus_downei_F0415__.RAST.CDS.1891, Streptococcus_downei_F0415__.RAST.CDS.1423, Streptococcus_downei_F0415__.RAST.CDS.1824, Streptococcus_downei_F0415__.RAST.CDS.1642, Streptococcus_downei_F0415__.RAST.CDS.2255, Streptococcus_downei_F0415__.RAST.CDS.1297

Subsystem: Nucleotide interconversion